Pathway: Taurine and hypotaurine metabolism - Microbulbifer thermotolerans
KEGG pathway mthd00430
Organism: Microbulbifer thermotolerans (Prokaryotes > Bacteria > other Gammaproteobacteria > Microbulbifer)
Derived from the reference map by orthology, which does not show that the pathway is active here.
Class: Metabolism > Metabolism of other amino acids

Reactions:
  L-Cysteate => Taurine. L-Cysteate <=> Taurine + CO2 (R01682, EC 4.1.1.15). Catalysed by glutamate decarboxylase: A3224_04325.
  L-Glutamate => 2-Oxoglutarate. L-Glutamate + NAD+ + H2O <=> 2-Oxoglutarate + Ammonia + NADH + H+ (R00243, EC 1.4.1.2). Catalysed by glutamate dehydrogenase: A3224_08730.
  Taurine => 5-L-Glutamyl-taurine. (5-L-Glutamyl)-peptide + Taurine <=> Peptide + 5-L-Glutamyl-taurine (R01687, EC 2.3.2.2). Catalysed by gamma-glutamyltranspeptidase / glutathione hydrolase: A3224_15800.
  L-Alanine <=> Pyruvate. L-Alanine + NAD+ + H2O <=> Pyruvate + Ammonia + NADH + H+ (R00396, EC 1.4.1.1). Catalysed by alanine dehydrogenase: A3224_10780.
  3-Sulfino-L-alanine => Hypotaurine. 3-Sulfino-L-alanine <=> Hypotaurine + CO2 (R02466, EC 4.1.1.15). Catalysed by glutamate decarboxylase: A3224_04325.
